A KEGG organism pathway
Organism: Hylobates moloch (silvery gibbon) (Eukaryotes > Animals > Mammals > Primates)
The steps and any description are KEGG's general ones. This genome's genes are matched to them by orthology.

## Genes
AMPD1 (116469569): AMP deaminase 1 isoform X1 [K01490; EC 3.5.4.6]
AMPD2 (116469648): AMP deaminase 2 isoform X1 [K01490; EC 3.5.4.6]
AMPD3 (116476520): AMP deaminase 3 isoform X3 [K01490; EC 3.5.4.6]
ATP1A4 (116469214): sodium/potassium-transporting ATPase subunit alpha-4 [K01539; EC 7.2.2.13]
ATP1A2 (116469215): sodium/potassium-transporting ATPase subunit alpha-2 [K01539; EC 7.2.2.13]
ATP1A1 (116469557): sodium/potassium-transporting ATPase subunit alpha-1 [K01539; EC 7.2.2.13]
ATP1A3 (116480604): sodium/potassium-transporting ATPase subunit alpha-3 isoform X1 [K01539; EC 7.2.2.13]
116456200: sodium/potassium-transporting ATPase subunit beta [K01540]
ATP1B2 (116459050): sodium/potassium-transporting ATPase subunit beta-2 [K01540]
ATP1B3 (116461629): sodium/potassium-transporting ATPase subunit beta-3 isoform X1 [K01540]
ATP1B1 (116473267): sodium/potassium-transporting ATPase subunit beta-1 [K01540]
ATP1B4 (116811385): protein ATP1B4 isoform X1 [K01540]
ENO3 (116458295): beta-enolase isoform X1 [K01689; EC 4.2.1.11]
ENO2 (116472606): gamma-enolase isoform X1 [K01689; EC 4.2.1.11]
ENO1 (116812876): alpha-enolase [K01689; EC 4.2.1.11]
FMN2 (116457748): formin 2 [K02184]
DAAM2 (116459674): disheveled-associated activator of morphogenesis 2 isoform X1 [K04512]
DAAM1 (116484640): disheveled-associated activator of morphogenesis 1 isoform X1 [K04512]
THBS3 (116469325): thrombospondin-3 isoform X1 [K04659]
THBS4 (116471062): thrombospondin-4 [K04659]
116477024: thrombospondin-2-like [K04659]
COMP (116478719): cartilage oligomeric matrix protein [K04659]
DCN (116479082): decorin [K04660]
LAMA1 (116468730): laminin subunit alpha-1 [K05637]
LAMA2 (116476913): laminin subunit alpha-2 [K05637]
ACTG1 (116483336): actin, cytoplasmic 2 [K05692]
ACTB (116810841): actin, cytoplasmic 1 [K05692]
VCL (116459793): vinculin isoform X1 [K05700]
FN1 (116810333): fibronectin isoform X1 [K05717]
ITGB1 (116461858): integrin beta-1 [K05719]
MYL1 (116810360): myosin light chain 1 [K05738]
DIAPH1 (116471637): protein diaphanous homolog 1 isoform X1 [K05740]
DIAPH2 (116811128): diaphanous 2 [K05741]
DIAPH3 (116467328): diaphanous 3 [K05745]
TNNC1 (116473397): troponin C, slow skeletal and cardiac muscles [K05865]
SPTAN1 (116475725): spectrin alpha, non-erythrocytic (fodrin) [K06114]
SPTBN4 (116480673): spectrin beta, non-erythrocytic 1/4/5 [K06115]
SPTBN5 (116482121): spectrin beta, non-erythrocytic 1/4/5 [K06115]
SPTBN1 (116483315): spectrin beta, non-erythrocytic 1/4/5 [K06115]
COL1A1 (116474649): collagen alpha-1(I) chain [K06236]
COL1A2 (116814099): collagen alpha-2(I) chain [K06236]
COL4A2 (116467559): collagen alpha-2(IV) chain isoform X1 [K06237]
COL4A1 (116467560): collagen alpha-1(IV) chain isoform X5 [K06237]
COL4A3 (116810136): collagen alpha-3(IV) chain [K06237]
COL4A4 (116810138): collagen alpha-4(IV) chain [K06237]
COL4A6 (116811148): collagen alpha-6(IV) chain [K06237]
COL4A5 (116811947): collagen alpha-5(IV) chain [K06237]
COL6A6 (116461711): collagen alpha-6(VI) chain [K06238]
COL6A5 (116461734): collagen alpha-5(VI) chain isoform X1 [K06238]
116462088: collagen alpha-4(VI) chain-like [K06238]
COL6A1 (116481730): collagen alpha-1(VI) chain [K06238]
COL6A2 (116481731): collagen alpha-2(VI) chain isoform X1 [K06238]
COL6A3 (116809682): collagen alpha-3(VI) chain isoform X2 [K06238]
AGRN (116812760): agrin isoform X1 [K06254]
HSPG2 (116813041): basement membrane-specific heparan sulfate proteoglycan core protein [K06255]
SDC1 (116480360): syndecan-1 [K06257]
DAG1 (116473457): dystroglycan 1 [K06265]
TLN1 (116475069): talin-1 isoform X1 [K06271]
TLN2 (116481428): talin-2 isoform X1 [K06271]
ZYX (116814471): zyxin isoform X1 [K06273]
ITGA2B (116474939): integrin alpha-IIb [K06476]
ITGA1 (116462304): integrin alpha-1 [K06480]
ITGA2 (116462272): integrin alpha-2 [K06481]
ITGA3 (116474657): integrin alpha-3 isoform X2 [K06482]
ITGA4 (116810585): integrin alpha-4 [K06483]
ITGA5 (116480965): integrin alpha-5 [K06484]
ITGA6 (116810655): integrin alpha-6 isoform X3 [K06485]
ITGAV (116810565): integrin alpha-V isoform X1 [K06487]
ITGB3 (116475015): integrin beta-3 [K06493]
ITGB4 (116484080): integrin beta-4 [K06525]
ITGA7 (116480953): integrin alpha-7 isoform X2 [K06583]
ITGA8 (116474495): integrin alpha-8 [K06584]
ITGA9 (116473673): integrin alpha-9 [K06585]
ITGA10 (116467997): integrin alpha-10 [K06586]
ITGA11 (116482335): integrin alpha-11 [K06587]
ITGB5 (116466843): integrin beta-5 isoform X1 [K06588]
ITGB6 (116810755): integrin beta-6 [K06589]
ITGB7 (116481014): integrin beta-7 [K06590]
ITGB8 (116813251): integrin beta-8 [K06591]
VCAN (116471032): versican core protein isoform X2 [K06793]
FBN1 (116481758): fibrillin-1 isoform X2 [K06825]
NID1 (116457565): nidogen (entactin) [K06826]
NID2 (116484544): nidogen (entactin) [K06826]
DSG2 (116468639): desmoglein 2 [K07597]
DSC2 (116468640): desmocollin-2 isoform X1 [K07601]
VIM (116475444): vimentin [K07606]
DES (116810260): desmin [K07610]
LMNB1 (116470875): lamin B [K07611]
LMNB2 (116482971): lamin B [K07611]
BGN (116812196): biglycan [K08118]
COL9A3 (116460812): collagen alpha-3(IX) chain [K08131]
COL9A1 (116469239): collagen alpha-1(IX) chain isoform X1 [K08131]
COL9A2 (116473008): collagen alpha-2(IX) chain [K08131]
CAPN3 (116482515): calpain-3 isoform X2 [K08573; EC 3.4.22.54]
ANK2 (116462895): ankyrin-2 [K09255]
ANK3 (116458323): ankyrin-3 [K09259]
TPM3 (116469370): tropomyosin alpha-3 chain isoform X1 [K09290]
CSRP1 (116457841): cysteine and glycine-rich protein [K09377]
CSRP3 (116476438): cysteine and glycine-rich protein [K09377]
CSRP2 (116479039): cysteine and glycine-rich protein [K09377]
JUP (116474838): junction plakoglobin [K10056]
MYL2 (116477929): myosin regulatory light chain 2, ventricular/cardiac muscle isoform isoform X1 [K10351]
MYH9 (116458770): myosin-9 isoform X1 [K10352]
MYH10 (116458974): myosin-10 isoform X1 [K10352]
MYH11 (116462604): myosin-11 isoform X1 [K10352]
116464174: myosin-14 [K10352]
116464194: myosin-14 [K10352]
ACTA1 (116457816): actin, alpha skeletal muscle [K10354]
CAPZA1 (116469601): F-actin-capping protein subunit alpha-1 [K10364]
CAPZA3 (116472239): F-actin-capping protein subunit alpha-3 [K10364]
CAPZA2 (116814275): F-actin-capping protein subunit alpha-2 [K10364]
CAPZB (116813013): F-actin-capping protein subunit beta isoform X4 [K10365]
DMD (116811023): dystrophin [K10366]
TMOD4 (116469453): tropomodulin [K10370]
TMOD1 (116475305): tropomodulin [K10370]
116481606: tropomodulin [K10370]
TMOD2 (116481625): tropomodulin [K10370]
TNNI1 (116457369): troponin I, slow skeletal muscle [K10371]
TPM1 (116482487): tropomyosin alpha-1 chain isoform X25 [K10373]
116470644: tropomyosin 2 [K10374]
TPM2 (116475039): tropomyosin 2 [K10374]
TPM4 (116478630): tropomyosin 4 [K10375]
DSP (116459683): desmoplakin [K10381]
PLEC (116813679): plectin [K10388]
TRIM54 (116480473): tripartite motif-containing protein 54 isoform X2 [K10653]
TRIM55 (116813236): tripartite motif-containing protein 55 isoform X2 [K10654]
TRIM63 (116812615): E3 ubiquitin-protein ligase TRIM63 [K10655; EC 2.3.2.27]
TNNI2 (116469158): troponin I, fast skeletal muscle [K12043]
TNNI3 (116479209): troponin I, cardiac muscle isoform X2 [K12044]
TNNT2 (116457371): troponin T, cardiac muscle [K12045]
TNNT3 (116469155): troponin T, fast skeletal muscle [K12046]
ACTC1 (116481842): actin, alpha cardiac muscle 1 [K12314]
ACTG2 (116483854): actin, gamma-enteric smooth muscle [K12315]
MYBPC1 (116478049): myosin-binding protein C, slow-type [K12557]
MYBPC2 (116478158): myosin-binding protein C, fast-type [K12558]
SGCD (116471762): delta-sarcoglycan [K12563]
SGCG (116467156): gamma-sarcoglycan [K12564]
SGCA (116474650): alpha-sarcoglycan [K12565]
SGCB (116467295): beta-sarcoglycan [K12566]
TTN (116810598): titin [K12567; EC 2.7.11.1]
MYBPC3 (116476276): myosin-binding protein C, cardiac-type [K12568]
EMD (116812165): emerin [K12569]
LMNA (116469292): lamin A/C [K12641]
PKP2 (116472821): plakophilin 2 [K12642]
MYL3 (116473542): myosin light chain 3 [K12749]
MYL4 (116475014): myosin light chain 4 [K12750]
MYL5 (116456646): myosin light chain 5 [K12753]
MYL7 (116812492): myosin regulatory light chain 2, atrial isoform [K12754]
MYL9 (116460758): myosin regulatory light polypeptide 9 [K12755]
MYL11 (116470253): myosin regulatory light chain 11 [K12758]
ELN (116810377): elastin [K14211]
116481229: four and a half LIM domains protein 1 [K14365]
FHL1 (116812078): four and a half LIM domains protein 1 isoform X1 [K14365]
FHL2 (116483370): four and a half LIM domains protein 2 [K14380]
SDC2 (116813446): syndecan-2 isoform X1 [K16336]
SDC3 (116472847): syndecan 3 [K16337]
SDC4 (116460961): syndecan-4 isoform X1 [K16338]
THBS1 (116481505): thrombospondin-1 [K16857]
FBLN1 (116459478): fibulin-1 isoform X1 [K17307]
FBLN2 (116466763): fibulin-2 isoform X1 [K17307]
OBSCN (116457235): obscurin isoform X2 [K17531; EC 2.7.11.1]
116484632: myosin heavy chain 6/7 [K17751]
116484703: myosin heavy chain 6/7 [K17751]
NEB (116810262): nebulin [K18267]
116463154: nesprin-1 [K19326]
116463206: nesprin-1 [K19326]
SYNE2 (116456293): nesprin-2 [K19346]
SUN2 (116459377): SUN domain-containing protein 1/2 [K19347]
SUN1 (116462949): SUN domain-containing protein 1/2 [K19347]
LBR (116457362): delta(14)-sterol reductase LBR [K19532; EC 1.3.1.70]
COL3A1 (116810557): collagen alpha-1(III) chain [K19720]
COL11A2 (116460445): collagen alpha-2(XI) chain isoform X1 [K19721]
COL24A1 (116467972): collagen alpha-1(XXIV) chain [K19721]
COL11A1 (116469696): collagen alpha-1(XI) chain isoform X1 [K19721]
COL27A1 (116475578): collagen alpha-1(XXVII) chain isoform X1 [K19721]
COL5A1 (116475841): collagen alpha-1(V) chain [K19721]
COL5A3 (116479499): collagen alpha-3(V) chain [K19721]
COL5A2 (116810555): collagen alpha-2(V) chain [K19721]
PDLIM5 (116457989): PDZ and LIM domain protein 5/6/7 [K19867]
LDB3 (116460490): PDZ and LIM domain protein 5/6/7 [K19867]
PDLIM7 (116471886): PDZ and LIM domain protein 5/6/7 [K19867]
MYOT (116471545): myotilin [K19875]
TCAP (116474756): telethonin [K19879]
ACTN2 (116457544): alpha-actinin-2 isoform X1 [K21073]
ACTN3 (116469053): LOW QUALITY PROTEIN: alpha-actinin-3 [K21073]
ANKRD1 (116457678): ankyrin repeat domain-containing protein 1 [K21433]
ANKRD2 (116456370): ankyrin repeat domain-containing protein 2 [K21434]
ANKRD23 (116484224): ankyrin repeat domain-containing protein 23 [K21438]
SYNE3 (116485086): nesprin-3 [K21761]
MYPN (116478874): myopalladin [K22028]
LMOD1 (116457656): leiomodin [K22030]
LMOD3 (116466649): leiomodin [K22030]
LMOD2 (116809663): leiomodin [K22030]
SSPN (116472792): sarcospan [K22194]
FBN2 (116470864): fibrillin-2 [K23342]
FBN3 (116479489): LOW QUALITY PROTEIN: fibrillin-3 [K23342]
PDLIM1 (116457228): PDZ and LIM domain protein 1/2/3/4 [K23353]
PDLIM2 (116461848): PDZ and LIM domain protein 1/2/3/4 [K23353]
PDLIM3 (116466082): PDZ and LIM domain protein 1/2/3/4 [K23353]
PDLIM4 (116470847): PDZ and LIM domain protein 1/2/3/4 [K23353]
116484473: PDZ and LIM domain protein 1/2/3/4 [K23353]
SPTBN2 (116469060): spectrin beta chain, non-erythrocytic 2 isoform X1 [K23932]
FMNL3 (116461909): formic-like protein [K23957]
FMNL1 (116474978): formic-like protein [K23957]
FMNL2 (116810796): formic-like protein [K23957]
INF2 (116485142): inverted formin-2 [K23958]
SNTA1 (116460838): alpha-syntrophin [K24063]
116470609: beta-syntrophin [K24064]
SNTB2 (116470611): beta-syntrophin [K24064]
SNTB1 (116813556): beta-syntrophin [K24064]
SYNPO2 (116463362): synaptopodin-2 [K24066]
MYH13 (116459446): myosin heavy chain 1/2/3/4/8/13/7B/15 [K24220]
MYH8 (116459447): myosin heavy chain 1/2/3/4/8/13/7B/15 [K24220]
116459448: myosin heavy chain 1/2/3/4/8/13/7B/15 [K24220]
MYH7B (116461054): myosin heavy chain 1/2/3/4/8/13/7B/15 [K24220]
MYH15 (116466975): myosin heavy chain 1/2/3/4/8/13/7B/15 [K24220]
FHL3 (116472975): four and a half LIM domains protein 3 [K24414]
NRAP (116483417): nebulin-related-anchoring protein [K24421]
MYBPH (116457381): myosin-binding protein H [K24494]
MYBPHL (116469661): myosin-binding protein H [K24494]
MYOM1 (116468708): myomesin [K24495]
MYOM2 (116473846): myomesin [K24495]
MYOM3 (116813076): myomesin [K24495]
NEBL (116476951): nebulette [K25865]
DTNA (116468618): dystrobrevin alpha [K26998]
SGCE (116814094): epsilon-sarcoglycan [K27061]
SGCZ (116473790): zeta-sarcoglycan [K27062]
XIRP1 (116473643): xin actin-binding repeat-containing protein [K27381]
XIRP2 (116810711): xin actin-binding repeat-containing protein [K27381]
CKM (116483454): creatine kinase M-type [K27382; EC 2.7.3.2]
FLNC (116814327): filamin-C [K27393]
TMEM43 (116466766): transmembrane protein 43 [K27488]

Name of this pathway: Cytoskeleton in muscle cells - Hylobates moloch (silvery gibbon)
KEGG pathway hmh04820
Class: Cellular Processes > Cell motility
